MapMan bin: Protein modification > targeting peptide maturation > mitochondrion > IMP inner mitochondrial membrane signal peptidase heterodimer > component IMP2
Species: Amborella trichopoda
Database: MapMan bin assignment (PLAZA 5.0)
Identifier: 18.11.2.1.2
Parent bin: Protein modification > targeting peptide maturation > mitochondrion > IMP inner mitochondrial membrane signal peptidase heterodimer

Genes assigned to this bin (1):
- ATR0618G357
